# Two-component system - Lacimicrobium alkaliphilum
KEGG pathway lal02020
Organism: Lacimicrobium alkaliphilum (Prokaryotes > Bacteria > other Gammaproteobacteria > Lacimicrobium)
The steps and any description are KEGG's general ones. This genome's genes are matched to them by orthology.
Class: Environmental Information Processing > Signal transduction

Two-component signal transduction systems enable bacteria to sense, respond, and adapt to changes in their environment or in their intracellular state. Each two-component system consists of a sensor protein-histidine kinase (HK) and a response regulator (RR). In the prototypical two-component pathway, the sensor HK phosphorylates its own conserved His residue in response to a signal(s) in the environment. Subsequently, the phosphoryl group of HK is transferred onto a specific Asp residue on the RR. The activated RR can then effect changes in cellular physiology, often by regulating gene expression. Two-component pathways thus often enable cells to sense and respond to stimuli by inducing changes in transcription.

Interactions and regulation (reference wiring, genes placed by orthology):
Orthophosphate is linked to phoR (relation type not given).
phoR activates AT746_15270 [phoB] by phosphorylation.
Nitrate/Nitrite is linked to AT746_06815 [narX] (relation type not given).
AT746_06815 [narX] activates AT746_06810 [narL] by phosphorylation.
AT746_06810 [narL] induces expression of narZ, narH, AT746_06830 [narJ] and AT746_06835 [narI].
Magnesium cation is linked to AT746_11290 [phoQ] (relation type not given).
AT746_11290 [phoQ] activates AT746_11285 [phoP] by phosphorylation.
Polymyxin B is linked to AT746_11290 [phoQ] (relation type not given).
Potassium cation is linked to AT746_00575 [envZ] (relation type not given).
AT746_00575 [envZ] activates ompR by phosphorylation.
D-Glucose 6-phosphate is linked to AT746_04385 [uhpC] (relation type not given).
AT746_13615 [csrA] induces expression of AT746_01455 [barA].
AT746_01455 [barA] activates sirA by phosphorylation.
Copper is linked to AT746_15010 [cusS] (relation type not given).
AT746_15010 [cusS] activates AT746_15005 [cusR] by phosphorylation.
AT746_15005 [cusR] induces expression of AT746_14975 [cusB]/AT746_16060 [cusB] and AT746_14970 [cusA]/AT746_16055 [cusA].
Ubiquinone/Menaquinone/2-Demethylmenaquinone inhibits AT746_03160 [arcB].
AT746_03160 [arcB] activates AT746_00980 [arcA] by phosphorylation.
AT746_05360 [glnD] activates AT746_13455 [glnB].
AT746_13455 [glnB] activates glnL.
glnL activates glnG by phosphorylation.
glnG induces expression of glnA/AT746_07215 [glnA]/AT746_07235 [glnA].
Nitrogen is linked to glnL (relation type not given).
Succinate/(S)-Malate/L-Aspartate is linked to AT746_11940 [dctB] (relation type not given).
AT746_11940 [dctB] activates AT746_11945 [dctD] by phosphorylation.
AT746_03245 [rpoN] induces expression of AT746_16115 [pilA].
AT746_02225 [glrK] activates the complex of AT746_02235 [glrR] + AT746_03245 [rpoN] by phosphorylation.
The complex of AT746_14110 [cheA] + AT746_11885 [aer] group (AT746_11885 [aer], AT746_19230 [aer], AT746_12205 [aer], AT746_14225 [mcp], AT746_10050 [mcp], AT746_14560 [mcp], AT746_01880 [mcp], AT746_02105 [mcp], AT746_06755 [mcp], AT746_11170 [mcp], AT746_11640 [mcp], AT746_07110 [mcp], AT746_16305 [mcp], AT746_03755 [mcp], AT746_04415 [mcp], AT746_04420 [mcp], AT746_18135 [mcp], AT746_13765 [mcp]) + AT746_14090 [cheW]/AT746_14095 [cheW] activates AT746_14120 [cheY]/AT746_12260 [cheY], AT746_14105 [cheB] and AT746_14625 [cheV]/AT746_13050 [cheV] by phosphorylation.
AT746_14105 [cheB] inhibits AT746_11885 [aer] group by demethylation.
AT746_13045 [cheR] activates AT746_11885 [aer] group by methylation.
AT746_13060 [flgM] inhibits AT746_14125 [fliA].

Genes:
phoR (AT746_15265): PAS domain-containing sensor histidine kinase [K07636; EC 2.7.13.3]
AT746_15270: two-component system response regulator [K07657]
AT746_04220: hypothetical protein [K01113; EC 3.1.3.1]
AT746_15260: hypothetical protein [K02040]
AT746_11290: ATPase [K07637; EC 2.7.13.3]
AT746_11285: two-component system response regulator [K07660]
AT746_00575: histidine kinase [K07638; EC 2.7.13.3]
ompR (AT746_00570): two-component system response regulator [K07659]
AT746_17710: histidine kinase [K07640; EC 2.7.13.3]
AT746_10790: serine protease [K04771; EC 3.4.21.107]
AT746_15010: histidine kinase [K07644; EC 2.7.13.3]
AT746_15005: two-component system response regulator [K07665]
AT746_14975: hemolysin D [K07798]
AT746_16060: hypothetical protein [K07798]
AT746_14970: cation transporter [K07787]
AT746_16055: cation transporter [K07787]
AT746_12770: flagellin [K02406]
AT746_12965: flagellin [K02406]
AT746_12970: flagellin [K02406]
AT746_12975: flagellin [K02406]
AT746_12980: flagellin [K02406]
AT746_14125: RNA polymerase subunit sigma-70 [K02405]
AT746_16165: flagellar motor protein PomA [K02556]
AT746_03160: hybrid sensor histidine kinase/response regulator [K07648; EC 2.7.13.3]
AT746_00980: two-component system response regulator [K07773]
AT746_18630: cytochrome B [K02259; EC 1.17.99.9]
dnaA (AT746_19010): chromosomal replication initiation protein [K02313]
AT746_13205: peptidase M15 [K08641; EC 3.4.13.22]
AT746_05045: NAD-dependent malic enzyme [K00027; EC 1.1.1.38]
AT746_04165: hypothetical protein [K08082; EC 2.7.13.3]
AT746_12045: ABC transporter [K09697; EC 7.2.2.4]
AT746_12040: sodium ABC transporter permease [K09696]
AT746_06815: hypothetical protein [K07673; EC 2.7.13.3]
AT746_06810: two-component system response regulator [K07684]
narZ (AT746_06820): nitrate reductase [K00370; EC 1.7.5.1, 1.7.99.-]
narH (AT746_06825): nitrate reductase [K00371; EC 1.7.5.1, 1.7.99.-]
AT746_06835: nitrate reductase [K00374; EC 1.7.5.1, 1.7.99.-]
AT746_06830: nitrate reductase [K00373]
AT746_04385: sugar phosphate sensor protein [K07783]
AT746_01455: hypothetical protein [K07678; EC 2.7.13.3]
sirA (AT746_08145): two-component system response regulator [K07689]
AT746_13615: carbon storage regulator [K03563]
AT746_00110: serine hydrolase [K01467; EC 3.5.2.6]
AT746_15795: hypothetical protein [K07778; EC 2.7.13.3]
AT746_05360: bifunctional uridylyltransferase/uridylyl-removing protein [K00990; EC 2.7.7.59]
AT746_13455: transcriptional regulator [K04751]
glnL (AT746_00860): PAS domain-containing sensor histidine kinase [K07708; EC 2.7.13.3]
glnG (AT746_00865): nitrogen regulation protein NR(I) [K07712]
glnA (AT746_00850): glutamine synthetase [K01915; EC 6.3.1.2]
AT746_07215: gamma-glutamylputrescine synthetase [K01915; EC 6.3.1.2]
AT746_07235: glutamine synthetase [K01915; EC 6.3.1.2]
AT746_17715: mutant NtrC activator [K07713]
AT746_17445: acetyl-CoA acetyltransferase [K00626; EC 2.3.1.9]
AT746_17450: acetyl-CoA acetyltransferase [K00626; EC 2.3.1.9]
AT746_08770: acetyl-CoA acetyltransferase [K00626; EC 2.3.1.9]
AT746_11940: hypothetical protein [K10125; EC 2.7.13.3]
AT746_11945: C4-dicarboxylate ABC transporter [K10126]
AT746_03245: RNA polymerase sigma-54 factor [K03092]
AT746_16115: methylation site containing protein [K02650]
AT746_02225: hypothetical protein [K07711; EC 2.7.13.3]
AT746_02235: response regulator GlrR [K07715]
AT746_13045: chemotaxis protein CheR [K00575; EC 2.1.1.80]
AT746_14225: hypothetical protein [K03406]
AT746_10050: hypothetical protein [K03406]
AT746_14560: chemotaxis protein [K03406]
AT746_01880: chemotaxis protein [K03406]
AT746_02105: hypothetical protein [K03406]
AT746_06755: chemotaxis protein [K03406]
AT746_11170: hypothetical protein [K03406]
AT746_11640: hypothetical protein [K03406]
AT746_07110: chemotaxis protein [K03406]
AT746_16305: hypothetical protein [K03406]
AT746_03755: chemotaxis protein [K03406]
AT746_04415: hypothetical protein [K03406]
AT746_04420: hypothetical protein [K03406]
AT746_18135: hypothetical protein [K03406]
AT746_13765: chemotaxis protein [K03406]
AT746_11885: chemotaxis protein [K03776]
AT746_19230: hypothetical protein [K03776]
AT746_12205: hypothetical protein [K03776]
AT746_14090: chemotaxis protein CheW [K03408]
AT746_14095: hypothetical protein [K03408]
AT746_14110: chemotaxis protein CheA [K03407; EC 2.7.13.3]
AT746_14120: histidine kinase [K03413]
AT746_12260: two-component system response regulator [K03413]
AT746_14105: chemotaxis response regulator protein-glutamate methylesterase [K03412; EC 3.1.1.61, 3.5.1.44]
AT746_14625: chemotaxis protein CheW [K03415]
AT746_13050: chemotaxis protein CheW [K03415]
AT746_12760: Fis family transcriptional regulator [K10941]
AT746_12750: Fis family transcriptional regulator [K10943]
AT746_10200: glutaminase A [K01425; EC 3.5.1.2]
AT746_16360: ubiquinol-cytochrome c reductase iron-sulfur subunit [K00411; EC 7.1.1.8]
AT746_16355: cytochrome B [K00412]
AT746_16350: cytochrome C [K00413]
AT746_09635: cytochrome C oxidase Cbb3 [K00404; EC 7.1.1.9]
AT746_09640: peptidase S41 [K00405]
AT746_09645: cytochrome-c oxidase [K00407]
AT746_09650: cytochrome C oxidase Cbb3 [K00406]
AT746_06015: cytochrome d terminal oxidase subunit 1 [K00425; EC 7.1.1.7]
AT746_06010: cytochrome d ubiquinol oxidase subunit 2 [K00426; EC 7.1.1.7]
AT746_03540: cytochrome BD ubiquinol oxidase subunit II [K00426; EC 7.1.1.7]
AT746_06005: cyd operon protein YbgT [K00424; EC 7.1.1.7]
tolC (AT746_04035): outer membrane channel protein [K12340]
AT746_04755: sugar ABC transporter substrate-binding protein [K01991]
AT746_09835: protein-tyrosine-phosphatase [K25307; EC 3.1.3.48]
AT746_13300: UDP-N-acetyl glucosamine 2-epimerase [K01791; EC 5.1.3.14]
AT746_13285: UDP-N-acetyl-D-mannosaminuronic acid dehydrogenase [K02472; EC 1.1.1.336]
AT746_02815: pectin esterase [K01051; EC 3.1.1.11]
AT746_17635: cellulase [K01179; EC 3.2.1.4]
AT746_13060: flagellar biosynthesis anti-sigma factor FlgM [K02398]
